Respiration in Haemophilus parahaemolyticus HK385
Subsystem of AGORA2 Haemophilus parahaemolyticus HK385, a genome-scale metabolic model of Haemophilus parahaemolyticus HK385, version 2.01. It holds 13 reactions and 2 genes.
Reactions are grouped by the subsystem they have in other AGORA2 strains.

1. ATP synthase (four protons for one ATP), periplasmatic (ATPS4pp)
   ADP [cytoplasm] + 4 H+ [periplasm] + phosphate [cytoplasm] => ATP [cytoplasm] + H2O [cytoplasm] + 3 H+ [cytoplasm]

2. cytochrome oxidase bd (ubiquinol-8: 2 protons), periplasmatic (CYTBDpp)
   2 H+ [cytoplasm] + 0.5 O2 [cytoplasm] + Ubiquinol-8 [cytoplasm] => H2O [cytoplasm] + 2 H+ [periplasm] + Ubiquinone-8 [cytoplasm]

3. formate dehydrogenase (quinone-8: 2 protons), periplasmatic (FDH2pp)
   Formate [cytoplasm] + 3 H+ [cytoplasm] + Ubiquinone-8 [cytoplasm] => CO2 [cytoplasm] + 2 H+ [periplasm] + Ubiquinol-8 [cytoplasm]

4. hydrogenase (ubiquinone-8: 2 protons), periplasmatic (HYD1pp)
   Hydrogen [cytoplasm] + 2 H+ [cytoplasm] + Ubiquinone-8 [cytoplasm] => 2 H+ [periplasm] + Ubiquinol-8 [cytoplasm]

5. NADH dehydrogenase (ubiquinone-8 ) (NADH5), EC 1.6.5.3
   H+ + NADH + Ubiquinone-8 => NAD+ + Ubiquinol-8  (cytoplasm)
   Genes: HMPREF1050_RS05870

6. Nitrate reductase (Ubiquinol-8), periplasmatic (NO3R1pp)
   2 H+ [cytoplasm] + Nitrate [cytoplasm] + Ubiquinol-8 [cytoplasm] => H2O [cytoplasm] + 2 H+ [periplasm] + Nitrite [cytoplasm] + Ubiquinone-8 [cytoplasm]

7. Cytochrome c nitrite reductase (NTRIR5), EC 1.7.2.2
   6 Ferricytochrome c + 2 H2O + Ammonium <=> 6 Ferrocytochrome C + 8 H+ + Nitrite  (cytoplasm)
   Genes: HMPREF1050_RS05590

8. cytochrome oxidase bd (menaquinol-8: 2 protons), periplasmatic (CYTBD2pp)
   2 H+ [cytoplasm] + Menaquinol 8 [cytoplasm] + 0.5 O2 [cytoplasm] => H2O [cytoplasm] + 2 H+ [periplasm] + Menaquinone 8 [cytoplasm]

9. NADH dehydrogenase (menaquinone-8 & 0 protons) (NADH10), EC 1.6.5.3
   H+ + Menaquinone 8 + NADH => Menaquinol 8 + NAD+  (cytoplasm)
   Genes: HMPREF1050_RS05870

10. Nitrate reductase (Menaquinol-8), periplasmatic (NO3R2pp)
   2 H+ [cytoplasm] + Menaquinol 8 [cytoplasm] + Nitrate [cytoplasm] => H2O [cytoplasm] + 2 H+ [periplasm] + Menaquinone 8 [cytoplasm] + Nitrite [cytoplasm]

11. Trimethylamine N-oxide reductase menaquinol 8 (extracellular) irreversible, periplasmatic (TMAOR1epp)
   H+ [periplasm] + Menaquinol 8 [cytoplasm] + Trimethylamine N-oxide [periplasm] => H2O [periplasm] + Menaquinone 8 [cytoplasm] + trimethylamine [periplasm]

12. Trimethylamine N-oxide reductase demethylmenaquinol 8 (extracellular), periplasmatic (TMAOR2epp)
   2-Demethylmenaquinol 8 [cytoplasm] + H+ [periplasm] + Trimethylamine N-oxide [periplasm] <=> 2-Demethylmenaquinone 8 [cytoplasm] + H2O [periplasm] + trimethylamine [periplasm]

13. NADH dehydrogenase (demethylmenaquinone-8 & 0 protons) (NADH9), EC 1.6.5.3
   2-Demethylmenaquinone 8 + H+ + NADH => 2-Demethylmenaquinol 8 + NAD+  (cytoplasm)
   Genes: HMPREF1050_RS05870